MapMan bin: External stimuli response > toxic compounds > arsenic > glutathione-mediated detoxification > phytochelatin synthase (PCS)
Species: Actinidia chinensis
Database: MapMan bin assignment (PLAZA 5.0)
Identifier: 26.7.2.3.1
Parent bin: External stimuli response > toxic compounds > arsenic > glutathione-mediated detoxification

Genes assigned to this bin (2):
- Actinidia30144
- Actinidia37530
